IMP biosynthesis via salvage pathway in Planctopirus hydrillae

Class: Purine metabolism. Proteins placed by automatic annotation (unreviewed entries).

Sub-pathway: IMP from hypoxanthine
Step 1 of 1: hypoxanthine phosphoribosyltransferase (EC 2.4.2.8). Genes: A6X21_22130 (A0A1C3EFF7)
  GMP + diphosphate = guanine + 5-phospho-alpha-D-ribose 1-diphosphate [RHEA:25424]
  IMP + diphosphate = hypoxanthine + 5-phospho-alpha-D-ribose 1-diphosphate [RHEA:17973]
